L-phenylalanine biosynthesis in Crystallibacter crystallopoietes

Class: Amino-acid biosynthesis. Proteins placed by automatic annotation (unreviewed entries).

Sub-pathway: phenylpyruvate from prephenate
Step 1 of 1: prephenate dehydratase (EC 4.2.1.51). Genes: pheA (SAMN04489742_1935, A0A1H1CIA2), SAMN04489742_2749 (A0A1H1E4C8)
  prephenate + H(+) = 3-phenylpyruvate + CO2 + H2O [RHEA:21648]
